Pathway: Starch and sucrose metabolism - Eutypa lata
KEGG pathway ela00500
Organism: Eutypa lata (Eukaryotes > Fungi > Ascomycetes > Sordariomycetes)
Projected from a reference pathway through KEGG orthologs, so not all of it need apply to this organism.
Only part of this genome's gene assignments is listed here.
Class: Metabolism > Carbohydrate metabolism

Glycogen biosynthesis, glucose-1P => glycogen/starch (module M00854, complete in this genome):
1) D-Glucose 1-phosphate => UDP-glucose. UTP + D-Glucose 1-phosphate <=> Diphosphate + UDP-glucose (R00289, EC 2.7.7.9). Catalysed by UTP--glucose-1-phosphate uridylyltransferase: UCREL1_1441.
2) UDP-glucose => Amylose. UDP-glucose + Amylose <=> UDP + Amylose (R00292, EC 2.4.1.11). Catalysed by glycogen synthase: UCREL1_3245; glycogenin: UCREL1_5557.
3) From the substrate of step 1: D-Glucose 1-phosphate => ADP-glucose. Reaction R00948.
4) ADP-glucose => Amylose. Reaction R02421.
5) Amylose <=> Starch (R02110, EC 2.4.1.18). Catalysed by 1,4-alpha-glucan branching enzyme: UCREL1_5745.

Glycogen degradation, glycogen => glucose-6P (module M00855, complete in this genome):
1) Starch => D-Glucose 1-phosphate. Starch + Orthophosphate <=> Amylose + D-Glucose 1-phosphate (R02111, EC 2.4.1.1). Catalysed by glycogen phosphorylase: UCREL1_9870; glycogen debranching enzyme: UCREL1_7294.
2) D-Glucose 1-phosphate <=> D-Glucose 6-phosphate (R08639, EC 5.4.2.2). Catalysed by phosphoglucomutase: UCREL1_9560.

Further reactions:
  D-Glucose => D-Glucose 6-phosphate. ATP + D-Glucose <=> ADP + D-Glucose 6-phosphate (R00299, EC 2.7.1.1). Catalysed by hexokinase: UCREL1_5434, UCREL1_8018, UCREL1_8535, UCREL1_9027.
  alpha,alpha-Trehalose => D-Glucose. alpha,alpha-Trehalose + H2O <=> 2 D-Glucose (R00010, EC 3.2.1.28). Catalysed by alpha,alpha-trehalase: UCREL1_6704, UCREL1_7151.
  D-Glucose 6-phosphate <=> D-Fructose 6-phosphate (R00771, EC 5.3.1.9). Catalysed by glucose-6-phosphate isomerase: UCREL1_9305.
  UDP-glucose + D-Glucose 6-phosphate => alpha,alpha'-Trehalose 6-phosphate. UDP-glucose + alpha-D-Glucose 6-phosphate <=> UDP + alpha,alpha'-Trehalose 6-phosphate (R02737, EC 2.4.1.15). Catalysed by trehalose 6-phosphate synthase: UCREL1_5484; trehalose 6-phosphate synthase/phosphatase: UCREL1_11064.
  alpha,alpha'-Trehalose 6-phosphate => alpha,alpha-Trehalose. alpha,alpha'-Trehalose 6-phosphate + H2O <=> alpha,alpha-Trehalose + Orthophosphate (R02778, EC 3.1.3.12). Catalysed by trehalose 6-phosphate synthase/phosphatase: UCREL1_11064.
  Cellulose => Cellobiose. Cellulose + H2O <=> Cellulose + Cellobiose (R02886, EC 3.2.1.91). Catalysed by cellulose 1,4-beta-cellobiosidase: UCREL1_2360, UCREL1_5392; cellulose 1,4-beta-cellobiosidase: UCREL1_11703, UCREL1_6295.
  Cellobiose => D-Glucose. Cellobiose + H2O <=> 2 D-Glucose (R00306, EC 3.2.1.21). Catalysed by beta-glucosidase: UCREL1_1931, UCREL1_1950, UCREL1_2248, UCREL1_2432, UCREL1_3548, UCREL1_3801, UCREL1_3818, UCREL1_4237, UCREL1_4380, UCREL1_4482, UCREL1_5147, UCREL1_5621, UCREL1_6818, UCREL1_6879, UCREL1_7768, UCREL1_7869, UCREL1_7986, UCREL1_8531, UCREL1_923, UCREL1_9517.
  Cellulose => Cellodextrin. Cellulose + H2O <=> Cellulose + Cellodextrin (R11307, EC 3.2.1.4). Catalysed by endoglucanase: UCREL1_11316, UCREL1_4499, UCREL1_7226, UCREL1_7676, UCREL1_7972, UCREL1_943; cellulase: UCREL1_9054.
  Cellodextrin => Cellobiose + D-Glucose. Cellodextrin + (n-2) H2O <=> (n-2) D-Glucose + Cellobiose (R02887, EC 3.2.1.21). Catalysed by beta-glucosidase: UCREL1_1931, UCREL1_1950, UCREL1_2248, UCREL1_2432, UCREL1_3548, UCREL1_3801, UCREL1_3818, UCREL1_4237, UCREL1_4380, UCREL1_4482, UCREL1_5147, UCREL1_5621, UCREL1_6818, UCREL1_6879, UCREL1_7768, UCREL1_7869, UCREL1_7986, UCREL1_8531, UCREL1_923, UCREL1_9517.
  Cellodextrin <=> Cellobiose (R11308, EC 3.2.1.4, 3.2.1.91). Catalysed by endoglucanase: UCREL1_11316, UCREL1_4499, UCREL1_7226, UCREL1_7676, UCREL1_7972, UCREL1_943; cellulose 1,4-beta-cellobiosidase: UCREL1_2360, UCREL1_5392; cellulase: UCREL1_9054; cellulose 1,4-beta-cellobiosidase: UCREL1_11703, UCREL1_6295.
  ADP-glucose => D-Glucose 1-phosphate. ADP-glucose + H2O <=> AMP + D-Glucose 1-phosphate (R00951, EC 3.6.1.21). Catalysed by ADP-sugar diphosphatase: UCREL1_2814.
  Starch => D-Glucose. Starch + H2O <=> D-Glucose + Starch (R01790, EC 3.2.1.3). Catalysed by glucoamylase: UCREL1_4320.
  Starch <=> Dextrin + Maltose (R02112, EC 3.2.1.1). Catalysed by alpha-amylase: UCREL1_1744.
  Maltose => D-Glucose. Maltose + H2O <=> 2 D-Glucose (R00028, EC 3.2.1.20). Catalysed by alpha-glucosidase: UCREL1_2881, UCREL1_6258, UCREL1_6309.
  Dextrin => D-Glucose. Dextrin + H2O <=> D-Glucose + Dextrin (R01791, EC 3.2.1.10, 3.2.1.3). Catalysed by glucoamylase: UCREL1_4320; oligo-1,6-glucosidase: UCREL1_6397.
  Maltodextrin => Maltose. Maltodextrin + H2O <=> Maltose (R11262, EC 3.2.1.1). Catalysed by alpha-amylase: UCREL1_1744.
  Sucrose => D-Glucose + D-Fructose. Sucrose + H2O <=> D-Fructose + D-Glucose (R00801, EC 3.2.1.10, 3.2.1.20, 3.2.1.26). Catalysed by oligo-1,6-glucosidase: UCREL1_6397; alpha-glucosidase: UCREL1_2881, UCREL1_6258, UCREL1_6309; beta-fructofuranosidase: UCREL1_1492.
  D-Fructose => D-Fructose 6-phosphate. ATP + D-Fructose <=> ADP + D-Fructose 6-phosphate (R00760, EC 2.7.1.1). Catalysed by hexokinase: UCREL1_5434, UCREL1_8018, UCREL1_8535, UCREL1_9027.
  Sucrose 6-phosphate => D-Fructose + D-Glucose 6-phosphate. Sucrose 6-phosphate + H2O <=> D-Fructose + D-Glucose 6-phosphate (R03921, EC 3.2.1.26). Catalysed by beta-fructofuranosidase: UCREL1_1492.
  Isomaltose => D-Glucose. Isomaltose + H2O <=> alpha-D-Glucose + D-Glucose (R01718, EC 3.2.1.10). Catalysed by oligo-1,6-glucosidase: UCREL1_6397.
  UDP-glucose => 1,3-beta-D-Glucan. UDP-glucose + 1,3-beta-D-Glucan <=> UDP + 1,3-beta-D-Glucan (R03118, EC 2.4.1.34). Catalysed by 1,3-beta-glucan synthase: UCREL1_7703.
  1,3-beta-D-Glucan => D-Glucose. 1,3-beta-D-Glucan + H2O <=> D-Glucose + 1,3-beta-D-Glucan (R00308, EC 3.2.1.39, 3.2.1.58). Catalysed by glucan endo-1,3-beta-D-glucosidase: UCREL1_2105, UCREL1_4491, UCREL1_5353; glucan 1,3-beta-glucosidase: UCREL1_10291, UCREL1_2466, UCREL1_9538, UCREL1_9650.
  beta-D-Glucoside => D-Glucose. beta-D-Glucoside + H2O <=> D-Glucose + ROH (R03527, EC 3.2.1.21). Catalysed by beta-glucosidase: UCREL1_1931, UCREL1_1950, UCREL1_2248, UCREL1_2432, UCREL1_3548, UCREL1_3801, UCREL1_3818, UCREL1_4237, UCREL1_4380, UCREL1_4482, UCREL1_5147, UCREL1_5621, UCREL1_6818, UCREL1_6879, UCREL1_7768, UCREL1_7869, UCREL1_7986, UCREL1_8531, UCREL1_923, UCREL1_9517.

Other genes on the map:
  UCREL1_8902: putative glycosyltransferase family 20 protein [K22337]

Modules complete in this genome:
  Glycogen degradation, glycogen => glucose-6P (M00855)
  Glycogen biosynthesis, glucose-1P => glycogen/starch (M00854)
